MapMan bin: Amino acid metabolism > biosynthesis > glutamate family > glutamate-derived amino acids > arginine > carbamoyl phosphate synthetase heterodimer
Species: Cucumis sativus L.
Database: MapMan bin assignment (PLAZA 5.0)
Identifier: 4.1.1.1.2.1
Parent bin: Amino acid metabolism > biosynthesis > glutamate family > glutamate-derived amino acids > arginine
Child terms with annotated genes: Amino acid metabolism > biosynthesis > glutamate family > glutamate-derived amino acids > arginine > carbamoyl phosphate synthetase heterodimer > large subunit (1); Amino acid metabolism > biosynthesis > glutamate family > glutamate-derived amino acids > arginine > carbamoyl phosphate synthetase heterodimer > small subunit (1)

Amino acid metabolism > biosynthesis > glutamate family > glutamate-derived amino acids > arginine > carbamoyl phosphate synthetase heterodimer > large subunit (1):
- CsaV3_7G021350

Amino acid metabolism > biosynthesis > glutamate family > glutamate-derived amino acids > arginine > carbamoyl phosphate synthetase heterodimer > small subunit (1):
- CsaV3_5G029640
